Organism: Sphingomonas piscis. Proteins placed by automatic annotation (unreviewed entries).

Sub-pathway: AMP from ADP
Step 1 of 1: adenylate kinase (EC 2.7.4.3). Genes: adk (G7077_10780, A0A6G7YRF4)
  AMP + ATP = 2 ADP [RHEA:12973]

Pathway: AMP biosynthesis via salvage pathway (purine metabolism) in Sphingomonas piscis.
